Regulon: Gorai.007G214800 targets
Species: Gossypium raimondii
Database: PlantRegMap
Method: promoter scan with the factor's binding motif, no further support

Genes with the motif in their promoter (1540):
Gorai.001G005000, Gorai.001G008400, Gorai.001G009300, Gorai.001G009500, Gorai.001G009900, Gorai.001G010300, Gorai.001G010900, Gorai.001G011900, Gorai.001G013000, Gorai.001G014900, Gorai.001G017300, Gorai.001G019100, Gorai.001G020000, Gorai.001G027600, Gorai.001G027700, Gorai.001G028200, Gorai.001G028400, Gorai.001G033900, Gorai.001G034500, Gorai.001G036300, Gorai.001G038700, Gorai.001G040600, Gorai.001G045200, Gorai.001G045600, Gorai.001G047700,
Gorai.001G051400, Gorai.001G053300, Gorai.001G053400, Gorai.001G056200, Gorai.001G059800, Gorai.001G059900, Gorai.001G061100, Gorai.001G061700, Gorai.001G062000, Gorai.001G070800, Gorai.001G072000, Gorai.001G072200, Gorai.001G074300, Gorai.001G074900, Gorai.001G076300, Gorai.001G079100, Gorai.001G080400, Gorai.001G080500, Gorai.001G081200, Gorai.001G082500, Gorai.001G084600, Gorai.001G087100, Gorai.001G089300, Gorai.001G090200, Gorai.001G093800,
Gorai.001G095600, Gorai.001G100200, Gorai.001G101100, Gorai.001G106800, Gorai.001G108600, Gorai.001G108700, Gorai.001G112500, Gorai.001G116300, Gorai.001G117600, Gorai.001G119300, Gorai.001G149400, Gorai.001G149800, Gorai.001G151900, Gorai.001G152000, Gorai.001G152600, Gorai.001G153700, Gorai.001G157400, Gorai.001G158500, Gorai.001G161100, Gorai.001G162500, Gorai.001G166800, Gorai.001G168000, Gorai.001G168900, Gorai.001G170700, Gorai.001G173300,
Gorai.001G175100, Gorai.001G177500, Gorai.001G180900, Gorai.001G181400, Gorai.001G184600, Gorai.001G186800, Gorai.001G188100, Gorai.001G192000, Gorai.001G192300, Gorai.001G196800, Gorai.001G200600, Gorai.001G201800, Gorai.001G205200, Gorai.001G209000, Gorai.001G212900, Gorai.001G216200, Gorai.001G216300, Gorai.001G216900, Gorai.001G218300, Gorai.001G228300, Gorai.001G229400, Gorai.001G231200, Gorai.001G235800, Gorai.001G238400, Gorai.001G238500,
Gorai.001G238600, Gorai.001G240900, Gorai.001G242800, Gorai.001G244400, Gorai.001G248900, Gorai.001G249600, Gorai.001G253900, Gorai.001G257200, Gorai.001G262500, Gorai.001G269200, Gorai.001G271800, Gorai.001G274000, Gorai.002G002800, Gorai.002G011800, Gorai.002G013900, Gorai.002G014000, Gorai.002G014300, Gorai.002G017600, Gorai.002G022400, Gorai.002G024700, Gorai.002G026400, Gorai.002G028900, Gorai.002G030200, Gorai.002G031300, Gorai.002G033200,
Gorai.002G034600, Gorai.002G034900, Gorai.002G039300, Gorai.002G043200, Gorai.002G048900, Gorai.002G052400, Gorai.002G059900, Gorai.002G062100, Gorai.002G062400, Gorai.002G063500, Gorai.002G064900, Gorai.002G065500, Gorai.002G068400, Gorai.002G073800, Gorai.002G075700, Gorai.002G075800, Gorai.002G080600, Gorai.002G080700, Gorai.002G082300, Gorai.002G083100, Gorai.002G083600, Gorai.002G083700, Gorai.002G088100, Gorai.002G088300, Gorai.002G089600,
Gorai.002G091000, Gorai.002G092300, Gorai.002G093700, Gorai.002G098100, Gorai.002G102100, Gorai.002G105900, Gorai.002G111400, Gorai.002G111700, Gorai.002G112000, Gorai.002G116700, Gorai.002G118400, Gorai.002G119100, Gorai.002G123500, Gorai.002G124300, Gorai.002G124500, Gorai.002G125500, Gorai.002G126200, Gorai.002G129700, Gorai.002G134900, Gorai.002G137000, Gorai.002G138600, Gorai.002G140100, Gorai.002G147800, Gorai.002G148400, Gorai.002G149300,
Gorai.002G155100, Gorai.002G156300, Gorai.002G160000, Gorai.002G160400, Gorai.002G160500, Gorai.002G164900, Gorai.002G166300, Gorai.002G168500, Gorai.002G168700, Gorai.002G174500, Gorai.002G175700, Gorai.002G176000, Gorai.002G176100, Gorai.002G182000, Gorai.002G186200, Gorai.002G186600, Gorai.002G194600, Gorai.002G195800, Gorai.002G202400, Gorai.002G203200, Gorai.002G203300, Gorai.002G207300, Gorai.002G213600, Gorai.002G220300, Gorai.002G222200,
Gorai.002G223900, Gorai.002G225000, Gorai.002G226000, Gorai.002G234200, Gorai.002G236100, Gorai.002G239700, Gorai.002G241700, Gorai.002G248300, Gorai.002G248800, Gorai.002G251700, Gorai.002G252200, Gorai.002G258000, Gorai.002G260600, Gorai.002G262100, Gorai.002G262800, Gorai.003G007300, Gorai.003G008500, Gorai.003G013500, Gorai.003G016200, Gorai.003G021000, Gorai.003G021300, Gorai.003G022900, Gorai.003G027800, Gorai.003G028700, Gorai.003G029100,
Gorai.003G033000, Gorai.003G034000, Gorai.003G035800, Gorai.003G037900, Gorai.003G038100, Gorai.003G038300, Gorai.003G044700, Gorai.003G046300, Gorai.003G047600, Gorai.003G047800, Gorai.003G048800, Gorai.003G057200, Gorai.003G060900, Gorai.003G065700, Gorai.003G071200, Gorai.003G071800, Gorai.003G073400, Gorai.003G075200, Gorai.003G078800, Gorai.003G080700, Gorai.003G091300, Gorai.003G098000, Gorai.003G098100, Gorai.003G100200, Gorai.003G100500,
Gorai.003G100900, Gorai.003G101500, Gorai.003G101600, Gorai.003G108100, Gorai.003G109200, Gorai.003G109600, Gorai.003G113300, Gorai.003G116000, Gorai.003G120300, Gorai.003G120400, Gorai.003G128500, Gorai.003G131300, Gorai.003G135000, Gorai.003G135100, Gorai.003G143700, Gorai.003G155600, Gorai.003G155700, Gorai.003G161600, Gorai.003G161800, Gorai.003G162100, Gorai.003G162400, Gorai.003G162800, Gorai.003G163900, Gorai.003G166700, Gorai.003G167200,
Gorai.003G170600, Gorai.003G177600, Gorai.003G178900, Gorai.003G182600, Gorai.003G184200, Gorai.003G186600, Gorai.003G187400, Gorai.004G009100, Gorai.004G009700, Gorai.004G010000, Gorai.004G010300, Gorai.004G018200, Gorai.004G020600, Gorai.004G021100, Gorai.004G032600, Gorai.004G034300, Gorai.004G043900, Gorai.004G044000, Gorai.004G046200, Gorai.004G048200, Gorai.004G052100, Gorai.004G054300, Gorai.004G058500, Gorai.004G059600, Gorai.004G059800,
Gorai.004G060000, Gorai.004G065600, Gorai.004G067700, Gorai.004G071700, Gorai.004G076500, Gorai.004G081100, Gorai.004G084300, Gorai.004G088100, Gorai.004G090500, Gorai.004G092000, Gorai.004G092800, Gorai.004G094800, Gorai.004G098000, Gorai.004G101000, Gorai.004G102700, Gorai.004G105500, Gorai.004G106700, Gorai.004G106800, Gorai.004G107100, Gorai.004G109400, Gorai.004G112000, Gorai.004G114100, Gorai.004G115200, Gorai.004G117000, Gorai.004G117400,
Gorai.004G117800, Gorai.004G118600, Gorai.004G121700, Gorai.004G122300, Gorai.004G123800, Gorai.004G126200, Gorai.004G128700, Gorai.004G131800, Gorai.004G132700, Gorai.004G134100, Gorai.004G143600, Gorai.004G147500, Gorai.004G147800, Gorai.004G153900, Gorai.004G156500, Gorai.004G161200, Gorai.004G163400, Gorai.004G164900, Gorai.004G166100, Gorai.004G167400, Gorai.004G175500, Gorai.004G177600, Gorai.004G179500, Gorai.004G184200, Gorai.004G186400,
Gorai.004G189200, Gorai.004G190900, Gorai.004G191400, Gorai.004G193200, Gorai.004G193500, Gorai.004G193700, Gorai.004G193900, Gorai.004G194200, Gorai.004G197000, Gorai.004G197800, Gorai.004G199700, Gorai.004G203900, Gorai.004G207600, Gorai.004G208800, Gorai.004G210700, Gorai.004G211000, Gorai.004G211700, Gorai.004G216500, Gorai.004G216800, Gorai.004G219000, Gorai.004G220800, Gorai.004G222600, Gorai.004G229100, Gorai.004G233500, Gorai.004G236200,
Gorai.004G241400, Gorai.004G246300, Gorai.004G250100, Gorai.004G260700, Gorai.004G269200, Gorai.004G269700, Gorai.004G270800, Gorai.004G271600, Gorai.004G273300, Gorai.004G279200, Gorai.004G280300, Gorai.004G280600, Gorai.004G282800, Gorai.004G285200, Gorai.004G286800, Gorai.004G293100, Gorai.005G003900, Gorai.005G005400, Gorai.005G009100, Gorai.005G033900, Gorai.005G035100, Gorai.005G036200, Gorai.005G037400, Gorai.005G039200, Gorai.005G040400,
Gorai.005G040600, Gorai.005G042900, Gorai.005G046800, Gorai.005G046900, Gorai.005G048200, Gorai.005G049300, Gorai.005G052400, Gorai.005G053800, Gorai.005G055700, Gorai.005G056200, Gorai.005G059600, Gorai.005G061300, Gorai.005G065600, Gorai.005G068800, Gorai.005G079300, Gorai.005G081700, Gorai.005G082300, Gorai.005G084600, Gorai.005G087000, Gorai.005G088800, Gorai.005G089400, Gorai.005G091700, Gorai.005G091800, Gorai.005G092100, Gorai.005G092900,
Gorai.005G094800, Gorai.005G097800, Gorai.005G099800, Gorai.005G101000, Gorai.005G102500, Gorai.005G106000, Gorai.005G108000, Gorai.005G113000, Gorai.005G115800, Gorai.005G119300, Gorai.005G121700, Gorai.005G124900, Gorai.005G127600, Gorai.005G130200, Gorai.005G136800, Gorai.005G139500, Gorai.005G142300, Gorai.005G152400, Gorai.005G159200, Gorai.005G161000, Gorai.005G165100, Gorai.005G168500, Gorai.005G170600, Gorai.005G175000, Gorai.005G175700,
Gorai.005G176600, Gorai.005G178700, Gorai.005G182400, Gorai.005G183200, Gorai.005G183300, Gorai.005G184100, Gorai.005G184300, Gorai.005G185500, Gorai.005G188500, Gorai.005G188600, Gorai.005G190400, Gorai.005G191800, Gorai.005G193100, Gorai.005G193900, Gorai.005G195100, Gorai.005G196200, Gorai.005G198200, Gorai.005G201400, Gorai.005G202600, Gorai.005G204100, Gorai.005G206100, Gorai.005G207200, Gorai.005G207500, Gorai.005G208300, Gorai.005G209100,
Gorai.005G215800, Gorai.005G217400, Gorai.005G219000, Gorai.005G227800, Gorai.005G229100, Gorai.005G229500, Gorai.005G231600, Gorai.005G234200, Gorai.005G238000, Gorai.005G240700, Gorai.005G243000, Gorai.005G244800, Gorai.005G245400, Gorai.005G245600, Gorai.005G247000, Gorai.005G248300, Gorai.005G253100, Gorai.005G259500, Gorai.005G260400, Gorai.005G262000, Gorai.005G263700, Gorai.005G267200, Gorai.006G000200, Gorai.006G007500, Gorai.006G008800,
Gorai.006G009700, Gorai.006G009800, Gorai.006G010000, Gorai.006G010400, Gorai.006G011800, Gorai.006G012100, Gorai.006G035700, Gorai.006G036700, Gorai.006G036900, Gorai.006G037100, Gorai.006G037200, Gorai.006G038500, Gorai.006G039600, Gorai.006G042800, Gorai.006G043600, Gorai.006G046200, Gorai.006G050800, Gorai.006G052600, Gorai.006G053000, Gorai.006G060400, Gorai.006G061200, Gorai.006G063600, Gorai.006G068100, Gorai.006G070500, Gorai.006G071700,
Gorai.006G075500, Gorai.006G076400, Gorai.006G080000, Gorai.006G080700, Gorai.006G092400, Gorai.006G094000, Gorai.006G094900, Gorai.006G097900, Gorai.006G099100, Gorai.006G104400, Gorai.006G104500, Gorai.006G105400, Gorai.006G105700, Gorai.006G105800, Gorai.006G113700, Gorai.006G115300, Gorai.006G116800, Gorai.006G116900, Gorai.006G119100, Gorai.006G123000, Gorai.006G124400, Gorai.006G129000, Gorai.006G133200, Gorai.006G134500, Gorai.006G136500,
Gorai.006G137000, Gorai.006G137100, Gorai.006G138900, Gorai.006G147900, Gorai.006G148800, Gorai.006G150200, Gorai.006G154400, Gorai.006G154800, Gorai.006G157500, Gorai.006G158300, Gorai.006G158400, Gorai.006G158800, Gorai.006G158900, Gorai.006G159700, Gorai.006G162700, Gorai.006G170100, Gorai.006G171600, Gorai.006G174700, Gorai.006G175200, Gorai.006G176200, Gorai.006G177800, Gorai.006G177900, Gorai.006G178900, Gorai.006G179800, Gorai.006G181700,
Gorai.006G181900, Gorai.006G183800, Gorai.006G187600, Gorai.006G190300, Gorai.006G191700, Gorai.006G193400, Gorai.006G194500, Gorai.006G196200, Gorai.006G200400, Gorai.006G200500, Gorai.006G207400, Gorai.006G208300, Gorai.006G209100, Gorai.006G209700, Gorai.006G209900, Gorai.006G210300, Gorai.006G211600, Gorai.006G216700, Gorai.006G217500, Gorai.006G220400, Gorai.006G226300, Gorai.006G228100, Gorai.006G230400, Gorai.006G233000, Gorai.006G233600,
Gorai.006G236100, Gorai.006G237700, Gorai.006G242300, Gorai.006G242600, Gorai.006G244900, Gorai.006G247400, Gorai.006G248700, Gorai.006G249400, Gorai.006G249800, Gorai.006G250100, Gorai.006G253700, Gorai.006G254100, Gorai.006G258200, Gorai.006G261600, Gorai.006G264100, Gorai.006G273500, Gorai.007G002700, Gorai.007G002900, Gorai.007G003100, Gorai.007G003200, Gorai.007G005400, Gorai.007G005900, Gorai.007G007200, Gorai.007G010200, Gorai.007G011800,
Gorai.007G012600, Gorai.007G014200, Gorai.007G015400, Gorai.007G017600, Gorai.007G018400, Gorai.007G019100, Gorai.007G021400, Gorai.007G022700, Gorai.007G026800, Gorai.007G029600, Gorai.007G031700, Gorai.007G033000, Gorai.007G033100, Gorai.007G033900, Gorai.007G034000, Gorai.007G035800, Gorai.007G036700, Gorai.007G038600, Gorai.007G039800, Gorai.007G042200, Gorai.007G043700, Gorai.007G044200, Gorai.007G044600, Gorai.007G049000, Gorai.007G049500,
Gorai.007G050600, Gorai.007G051600, Gorai.007G051900, Gorai.007G053100, Gorai.007G054200, Gorai.007G056900, Gorai.007G057100, Gorai.007G059700, Gorai.007G059900, Gorai.007G065400, Gorai.007G074200, Gorai.007G075200, Gorai.007G076700, Gorai.007G077400, Gorai.007G078000, Gorai.007G082800, Gorai.007G083900, Gorai.007G086100, Gorai.007G087600, Gorai.007G088300, Gorai.007G088400, Gorai.007G091600, Gorai.007G092300, Gorai.007G092400, Gorai.007G096200,
Gorai.007G097400, Gorai.007G098500, Gorai.007G098600, Gorai.007G099200, Gorai.007G099500, Gorai.007G100500, Gorai.007G100900, Gorai.007G101700, Gorai.007G102700, Gorai.007G102800, Gorai.007G103700, Gorai.007G104800, Gorai.007G106300, Gorai.007G109000, Gorai.007G109800, Gorai.007G111900, Gorai.007G113000, Gorai.007G113900, Gorai.007G114100, Gorai.007G117000, Gorai.007G117700, Gorai.007G118000, Gorai.007G120900, Gorai.007G124500, Gorai.007G131000,
Gorai.007G137500, Gorai.007G137700, Gorai.007G140000, Gorai.007G145800, Gorai.007G149100, Gorai.007G150100, Gorai.007G151200, Gorai.007G151700, Gorai.007G152500, Gorai.007G153100, Gorai.007G154800, Gorai.007G156200, Gorai.007G156700, Gorai.007G158200, Gorai.007G165600, Gorai.007G166100, Gorai.007G166300, Gorai.007G167400, Gorai.007G167500, Gorai.007G173300, Gorai.007G177000, Gorai.007G178400, Gorai.007G181300, Gorai.007G182200, Gorai.007G188800,
Gorai.007G189300, Gorai.007G189800, Gorai.007G192100, Gorai.007G193600, Gorai.007G196200, Gorai.007G196500, Gorai.007G198400, Gorai.007G201900, Gorai.007G208800, Gorai.007G210300, Gorai.007G210700, Gorai.007G211800, Gorai.007G212500, Gorai.007G213500, Gorai.007G214800, Gorai.007G215700, Gorai.007G217700, Gorai.007G220700, Gorai.007G234400, Gorai.007G239400, Gorai.007G240600, Gorai.007G241600, Gorai.007G247900, Gorai.007G248300, Gorai.007G257500,
Gorai.007G258700, Gorai.007G259700, Gorai.007G267900, Gorai.007G280900, Gorai.007G284700, Gorai.007G286000, Gorai.007G293200, Gorai.007G294000, Gorai.007G296900, Gorai.007G297200, Gorai.007G299700, Gorai.007G302300, Gorai.007G303900, Gorai.007G314200, Gorai.007G314400, Gorai.007G319200, Gorai.007G331700, Gorai.007G335200, Gorai.007G336800, Gorai.007G339600, Gorai.007G342200, Gorai.007G344500, Gorai.007G348600, Gorai.007G352400, Gorai.007G354000,
Gorai.007G362300, Gorai.007G366300, Gorai.007G366500, Gorai.007G367800, Gorai.007G372900, Gorai.007G374800, Gorai.007G375200, Gorai.007G378300, Gorai.008G001300, Gorai.008G003300, Gorai.008G003900, Gorai.008G004400, Gorai.008G005100, Gorai.008G005400, Gorai.008G006600, Gorai.008G008500, Gorai.008G011500, Gorai.008G012800, Gorai.008G013000, Gorai.008G013600, Gorai.008G014600, Gorai.008G014700, Gorai.008G018500, Gorai.008G019200, Gorai.008G020900,
Gorai.008G021400, Gorai.008G021900, Gorai.008G022000, Gorai.008G022200, Gorai.008G026800, Gorai.008G027000, Gorai.008G029000, Gorai.008G029100, Gorai.008G032900, Gorai.008G034100, Gorai.008G036200, Gorai.008G042000, Gorai.008G042700, Gorai.008G047700, Gorai.008G048800, Gorai.008G050700, Gorai.008G051900, Gorai.008G055200, Gorai.008G056500, Gorai.008G057300, Gorai.008G060100, Gorai.008G061400, Gorai.008G063300, Gorai.008G065400, Gorai.008G066600,
Gorai.008G066900, Gorai.008G067400, Gorai.008G070200, Gorai.008G072500, Gorai.008G072600, Gorai.008G074300, Gorai.008G075600, Gorai.008G080900, Gorai.008G083100, Gorai.008G087200, Gorai.008G090400, Gorai.008G090900, Gorai.008G091600, Gorai.008G091700, Gorai.008G096300, Gorai.008G099600, Gorai.008G103400, Gorai.008G105400, Gorai.008G106300, Gorai.008G107200, Gorai.008G107300, Gorai.008G107900, Gorai.008G108100, Gorai.008G108800, Gorai.008G109300,
Gorai.008G111700, Gorai.008G114900, Gorai.008G115300, Gorai.008G123800, Gorai.008G129500, Gorai.008G131800, Gorai.008G133600, Gorai.008G137100, Gorai.008G138300, Gorai.008G140900, Gorai.008G142100, Gorai.008G143100, Gorai.008G144400, Gorai.008G149500, Gorai.008G150200, Gorai.008G153400, Gorai.008G154100, Gorai.008G160000, Gorai.008G160400, Gorai.008G161200, Gorai.008G162100, Gorai.008G167100, Gorai.008G171200, Gorai.008G174400, Gorai.008G175800,
Gorai.008G176300, Gorai.008G176700, Gorai.008G178700, Gorai.008G180600, Gorai.008G185500, Gorai.008G190200, Gorai.008G192400, Gorai.008G197400, Gorai.008G198200, Gorai.008G200200, Gorai.008G201000, Gorai.008G202900, Gorai.008G208800, Gorai.008G209800, Gorai.008G210100, Gorai.008G210300, Gorai.008G210600, Gorai.008G211800, Gorai.008G215000, Gorai.008G216000, Gorai.008G220800, Gorai.008G221900, Gorai.008G222400, Gorai.008G224700, Gorai.008G224800,
Gorai.008G226700, Gorai.008G230000, Gorai.008G230400, Gorai.008G232500, Gorai.008G233900, Gorai.008G236800, Gorai.008G237300, Gorai.008G241300, Gorai.008G242000, Gorai.008G242200, Gorai.008G242700, Gorai.008G244400, Gorai.008G245200, Gorai.008G256000, Gorai.008G256300, Gorai.008G258000, Gorai.008G262000, Gorai.008G263400, Gorai.008G265100, Gorai.008G267600, Gorai.008G267900, Gorai.008G269500, Gorai.008G272500, Gorai.008G273700, Gorai.008G274500,
Gorai.008G280000, Gorai.008G280400, Gorai.008G280500, Gorai.008G280700, Gorai.008G282000, Gorai.008G282600, Gorai.008G283000, Gorai.008G284600, Gorai.008G286200, Gorai.008G286800, Gorai.008G293600, Gorai.008G294400, Gorai.008G294900, Gorai.008G297500, Gorai.008G298600, Gorai.009G001100, Gorai.009G003700, Gorai.009G006600, Gorai.009G012400, Gorai.009G017600, Gorai.009G019900, Gorai.009G021800, Gorai.009G025300, Gorai.009G030000, Gorai.009G032300,
Gorai.009G032900, Gorai.009G034800, Gorai.009G037000, Gorai.009G037400, Gorai.009G037800, Gorai.009G040300, Gorai.009G041100, Gorai.009G041200, Gorai.009G042700, Gorai.009G051400, Gorai.009G053400, Gorai.009G054800, Gorai.009G062300, Gorai.009G063000, Gorai.009G064500, Gorai.009G067500, Gorai.009G069500, Gorai.009G070300, Gorai.009G070700, Gorai.009G075500, Gorai.009G081600, Gorai.009G083200, Gorai.009G083500, Gorai.009G083900, Gorai.009G085300,
Gorai.009G086300, Gorai.009G088500, Gorai.009G089300, Gorai.009G089900, Gorai.009G090600, Gorai.009G092000, Gorai.009G092100, Gorai.009G092300, Gorai.009G093700, Gorai.009G096200, Gorai.009G096500, Gorai.009G097700, Gorai.009G098300, Gorai.009G100700, Gorai.009G100800, Gorai.009G100900, Gorai.009G101400, Gorai.009G101700, Gorai.009G108100, Gorai.009G108600, Gorai.009G121500, Gorai.009G121800, Gorai.009G123400, Gorai.009G123500, Gorai.009G124400,
Gorai.009G125300, Gorai.009G128200, Gorai.009G132500, Gorai.009G132600, Gorai.009G134900, Gorai.009G138800, Gorai.009G141500, Gorai.009G141600, Gorai.009G150800, Gorai.009G154600, Gorai.009G158700, Gorai.009G169500, Gorai.009G169700, Gorai.009G173900, Gorai.009G174500, Gorai.009G176300, Gorai.009G178700, Gorai.009G180300, Gorai.009G181100, Gorai.009G181500, Gorai.009G183500, Gorai.009G183600, Gorai.009G183700, Gorai.009G184800, Gorai.009G185000,
Gorai.009G186300, Gorai.009G188400, Gorai.009G189500, Gorai.009G191800, Gorai.009G192300, Gorai.009G193400, Gorai.009G193800, Gorai.009G197300, Gorai.009G198000, Gorai.009G198300, Gorai.009G198400, Gorai.009G201800, Gorai.009G202900, Gorai.009G209500, Gorai.009G214600, Gorai.009G214700, Gorai.009G216100, Gorai.009G217800, Gorai.009G218400, Gorai.009G219600, Gorai.009G222200, Gorai.009G224000, Gorai.009G224100, Gorai.009G231100, Gorai.009G233000,
Gorai.009G234800, Gorai.009G237900, Gorai.009G238100, Gorai.009G239200, Gorai.009G239500, Gorai.009G242600, Gorai.009G243700, Gorai.009G244300, Gorai.009G246000, Gorai.009G246300, Gorai.009G248900, Gorai.009G249900, Gorai.009G251000, Gorai.009G251500, Gorai.009G253400, Gorai.009G262900, Gorai.009G268600, Gorai.009G272900, Gorai.009G275400, Gorai.009G277600, Gorai.009G280300, Gorai.009G281300, Gorai.009G282300, Gorai.009G293300, Gorai.009G293500,
Gorai.009G293700, Gorai.009G293800, Gorai.009G299100, Gorai.009G305800, Gorai.009G307300, Gorai.009G320000, Gorai.009G320200, Gorai.009G330500, Gorai.009G332300, Gorai.009G332400, Gorai.009G332800, Gorai.009G334000, Gorai.009G338600, Gorai.009G339000, Gorai.009G339300, Gorai.009G340600, Gorai.009G341900, Gorai.009G346300, Gorai.009G348200, Gorai.009G354100, Gorai.009G354500, Gorai.009G368900, Gorai.009G396200, Gorai.009G396400, Gorai.009G404700,
Gorai.009G404800, Gorai.009G405300, Gorai.009G405400, Gorai.009G405500, Gorai.009G406800, Gorai.009G408200, Gorai.009G410100, Gorai.009G410700, Gorai.009G410900, Gorai.009G411100, Gorai.009G411300, Gorai.009G412800, Gorai.009G413000, Gorai.009G413800, Gorai.009G417300, Gorai.009G419800, Gorai.009G419900, Gorai.009G422700, Gorai.009G423500, Gorai.009G430800, Gorai.009G431100, Gorai.009G433200, Gorai.009G438300, Gorai.009G442600, Gorai.009G446100,
Gorai.009G447000, Gorai.009G447500, Gorai.009G449300, Gorai.009G450900, Gorai.009G455600, Gorai.009G455700, Gorai.010G001400, Gorai.010G002900, Gorai.010G003000, Gorai.010G005000, Gorai.010G007500, Gorai.010G008900, Gorai.010G009500, Gorai.010G012000, Gorai.010G018900, Gorai.010G019100, Gorai.010G024200, Gorai.010G025700, Gorai.010G026200, Gorai.010G032700, Gorai.010G040300, Gorai.010G045700, Gorai.010G046600, Gorai.010G048700, Gorai.010G051100,
Gorai.010G051900, Gorai.010G056300, Gorai.010G057900, Gorai.010G058700, Gorai.010G060100, Gorai.010G061800, Gorai.010G063200, Gorai.010G063800, Gorai.010G064300, Gorai.010G067900, Gorai.010G069800, Gorai.010G072900, Gorai.010G076500, Gorai.010G077900, Gorai.010G080100, Gorai.010G082100, Gorai.010G083000, Gorai.010G086500, Gorai.010G086600, Gorai.010G086700, Gorai.010G087000, Gorai.010G087900, Gorai.010G088000, Gorai.010G088900, Gorai.010G090300,
Gorai.010G091100, Gorai.010G091700, Gorai.010G092500, Gorai.010G101900, Gorai.010G103200, Gorai.010G110600, Gorai.010G112400, Gorai.010G117400, Gorai.010G124000, Gorai.010G126100, Gorai.010G128400, Gorai.010G131300, Gorai.010G134400, Gorai.010G137900, Gorai.010G140200, Gorai.010G141500, Gorai.010G147500, Gorai.010G152100, Gorai.010G152200, Gorai.010G155400, Gorai.010G157000, Gorai.010G157100, Gorai.010G160100, Gorai.010G168300, Gorai.010G168400,
Gorai.010G168900, Gorai.010G175200, Gorai.010G178300, Gorai.010G179500, Gorai.010G179700, Gorai.010G187200, Gorai.010G195300, Gorai.010G195600, Gorai.010G198100, Gorai.010G199800, Gorai.010G200600, Gorai.010G200800, Gorai.010G201600, Gorai.010G202400, Gorai.010G202600, Gorai.010G203600, Gorai.010G207600, Gorai.010G212100, Gorai.010G218100, Gorai.010G218400, Gorai.010G223900, Gorai.010G227300, Gorai.010G229300, Gorai.010G235900, Gorai.010G237500,
Gorai.010G238500, Gorai.010G239300, Gorai.010G248600, Gorai.010G250700, Gorai.010G253200, Gorai.010G256700, Gorai.011G000300, Gorai.011G001000, Gorai.011G005500, Gorai.011G010000, Gorai.011G010400, Gorai.011G014000, Gorai.011G014100, Gorai.011G015100, Gorai.011G022700, Gorai.011G027500, Gorai.011G028000, Gorai.011G029600, Gorai.011G031800, Gorai.011G036200, Gorai.011G036300, Gorai.011G037000, Gorai.011G042100, Gorai.011G046700, Gorai.011G049400,
Gorai.011G050200, Gorai.011G052900, Gorai.011G063500, Gorai.011G075200, Gorai.011G077300, Gorai.011G077500, Gorai.011G080500, Gorai.011G081900, Gorai.011G082900, Gorai.011G084000, Gorai.011G084100, Gorai.011G087700, Gorai.011G095600, Gorai.011G096000, Gorai.011G097600, Gorai.011G101400, Gorai.011G106000, Gorai.011G107800, Gorai.011G108300, Gorai.011G112000, Gorai.011G114200, Gorai.011G115000, Gorai.011G118900, Gorai.011G124200, Gorai.011G127000,
Gorai.011G130200, Gorai.011G131600, Gorai.011G133800, Gorai.011G137400, Gorai.011G138100, Gorai.011G139200, Gorai.011G143200, Gorai.011G143900, Gorai.011G145000, Gorai.011G145500, Gorai.011G147600, Gorai.011G148000, Gorai.011G157500, Gorai.011G162800, Gorai.011G164700, Gorai.011G167100, Gorai.011G167500, Gorai.011G167600, Gorai.011G168000, Gorai.011G170300, Gorai.011G173000, Gorai.011G174000, Gorai.011G174400, Gorai.011G176700, Gorai.011G180000,
Gorai.011G183700, Gorai.011G188100, Gorai.011G188600, Gorai.011G192200, Gorai.011G200100, Gorai.011G200200, Gorai.011G201000, Gorai.011G210600, Gorai.011G211500, Gorai.011G216400, Gorai.011G217100, Gorai.011G220400, Gorai.011G220700, Gorai.011G221800, Gorai.011G224200, Gorai.011G226100, Gorai.011G230700, Gorai.011G234000, Gorai.011G235500, Gorai.011G237800, Gorai.011G238900, Gorai.011G243100, Gorai.011G243300, Gorai.011G246400, Gorai.011G249900,
Gorai.011G254300, Gorai.011G256100, Gorai.011G259500, Gorai.011G263300, Gorai.011G264700, Gorai.011G266100, Gorai.011G267000, Gorai.011G268700, Gorai.011G270300, Gorai.011G274300, Gorai.011G286900, Gorai.011G288300, Gorai.011G290900, Gorai.011G295700, Gorai.012G001000, Gorai.012G005500, Gorai.012G013600, Gorai.012G014600, Gorai.012G014700, Gorai.012G017800, Gorai.012G018900, Gorai.012G019200, Gorai.012G020400, Gorai.012G023400, Gorai.012G024900,
Gorai.012G026700, Gorai.012G036000, Gorai.012G037600, Gorai.012G044200, Gorai.012G044500, Gorai.012G045700, Gorai.012G049700, Gorai.012G050200, Gorai.012G050900, Gorai.012G055100, Gorai.012G059700, Gorai.012G061500, Gorai.012G061900, Gorai.012G063800, Gorai.012G065400, Gorai.012G067200, Gorai.012G068400, Gorai.012G072200, Gorai.012G072600, Gorai.012G073500, Gorai.012G074400, Gorai.012G077800, Gorai.012G079000, Gorai.012G083500, Gorai.012G083700,
Gorai.012G083800, Gorai.012G091700, Gorai.012G092600, Gorai.012G096200, Gorai.012G096600, Gorai.012G097500, Gorai.012G099800, Gorai.012G103600, Gorai.012G104900, Gorai.012G106600, Gorai.012G107500, Gorai.012G108300, Gorai.012G111300, Gorai.012G111400, Gorai.012G112000, Gorai.012G113000, Gorai.012G113300, Gorai.012G114400, Gorai.012G116800, Gorai.012G117900, Gorai.012G121500, Gorai.012G121600, Gorai.012G123200, Gorai.012G123500, Gorai.012G124700,
Gorai.012G126900, Gorai.012G132700, Gorai.012G137900, Gorai.012G141200, Gorai.012G141800, Gorai.012G142700, Gorai.012G142800, Gorai.012G142900, Gorai.012G149100, Gorai.012G150200, Gorai.012G150900, Gorai.012G154600, Gorai.012G154800, Gorai.012G161300, Gorai.012G163000, Gorai.012G164000, Gorai.012G166700, Gorai.012G171100, Gorai.012G174200, Gorai.012G175600, Gorai.012G178200, Gorai.012G180900, Gorai.012G184200, Gorai.013G000800, Gorai.013G001800,
Gorai.013G005900, Gorai.013G007200, Gorai.013G013900, Gorai.013G021300, Gorai.013G023400, Gorai.013G023900, Gorai.013G025400, Gorai.013G030700, Gorai.013G036100, Gorai.013G037600, Gorai.013G037900, Gorai.013G040100, Gorai.013G040500, Gorai.013G043700, Gorai.013G049500, Gorai.013G057600, Gorai.013G058300, Gorai.013G061600, Gorai.013G062900, Gorai.013G063000, Gorai.013G063800, Gorai.013G064000, Gorai.013G068300, Gorai.013G071300, Gorai.013G071500,
Gorai.013G072800, Gorai.013G079000, Gorai.013G082400, Gorai.013G082500, Gorai.013G085200, Gorai.013G087000, Gorai.013G089500, Gorai.013G093900, Gorai.013G101000, Gorai.013G103300, Gorai.013G107600, Gorai.013G108500, Gorai.013G117900, Gorai.013G119500, Gorai.013G121100, Gorai.013G121800, Gorai.013G123800, Gorai.013G125800, Gorai.013G127400, Gorai.013G131200, Gorai.013G132700, Gorai.013G134700, Gorai.013G140200, Gorai.013G141600, Gorai.013G147200,
Gorai.013G147800, Gorai.013G148100, Gorai.013G149200, Gorai.013G157000, Gorai.013G160100, Gorai.013G162400, Gorai.013G166300, Gorai.013G167100, Gorai.013G168200, Gorai.013G172500, Gorai.013G186700, Gorai.013G187000, Gorai.013G192100, Gorai.013G192200, Gorai.013G193900, Gorai.013G196300, Gorai.013G200300, Gorai.013G200700, Gorai.013G205400, Gorai.013G205800, Gorai.013G206400, Gorai.013G211100, Gorai.013G213100, Gorai.013G218100, Gorai.013G219000,
Gorai.013G220600, Gorai.013G222700, Gorai.013G222900, Gorai.013G223800, Gorai.013G223900, Gorai.013G224100, Gorai.013G225800, Gorai.013G226400, Gorai.013G228600, Gorai.013G228900, Gorai.013G229000, Gorai.013G229400, Gorai.013G229900, Gorai.013G234200, Gorai.013G234500, Gorai.013G235000, Gorai.013G236300, Gorai.013G238100, Gorai.013G242300, Gorai.013G242900, Gorai.013G250200, Gorai.013G252300, Gorai.013G258600, Gorai.013G259500, Gorai.013G260100,
Gorai.013G260300, Gorai.013G260900, Gorai.013G261000, Gorai.013G262100, Gorai.013G263100, Gorai.013G264700, Gorai.013G266600, Gorai.013G267000, Gorai.013G269000, Gorai.013G271700, Gorai.N004100, Gorai.N006900, Gorai.N018600, Gorai.N021300, Gorai.N023500
